# Lus10014784.g targets

Organism: Linum usitatissimum
Source: PlantRegMap
Method: promoter motif matches that lie in conserved elements or pass the FunTFBS conservation filter

Targets with a functional binding site (FunTFBS) (22):
Lus10013904.g Lus10023872.g Lus10016304.g Lus10041882.g Lus10042845.g Lus10041883.g Lus10011435.g Lus10037980.g Lus10033649.g Lus10004297.g Lus10029712.g Lus10031703.g Lus10018085.g Lus10040632.g Lus10012986.g Lus10038160.g Lus10004418.g Lus10029179.g Lus10033877.g Lus10001897.g Lus10031249.g Lus10040484.g
